3-deoxy-D-manno-octulosonate biosynthesis in Jannaschia donghaensis

Class: Carbohydrate biosynthesis. Proteins placed by automatic annotation (unreviewed entries).

Sub-pathway: 3-deoxy-D-manno-octulosonate from D-ribulose 5-phosphate
Step 2 of 3: 3-deoxy-8-phosphooctulonate synthase (EC 2.5.1.55). Genes: kdsA (JDO7802_01366, A0A0M6YIL4)
  D-arabinose 5-phosphate + phosphoenolpyruvate + H2O = 3-deoxy-alpha-D-manno-2-octulosonate-8-phosphate + phosphate [RHEA:14053]
